One subsystem of EMBL GEMs Moraxella caviae CCUG 355, a genome-scale metabolic model of Moraxella caviae CCUG 355: 6 reactions and 7 genes.
The model file names no subsystems; reactions are grouped by the subsystem or pathway that their identifiers have in BiGG, VMH, KEGG or MetaCyc, so a group may be only a fragment of its pathway.

reaction | equation | compartment | EC | gene rule | PMID
Isocitrate lyase | Isocitrate => Glyoxylate + Succinate | cytosol | 4.1.3.1 | WP_078276846.1 | -
Malate synthase | Acetyl-CoA + Glyoxylate + H2O => Coenzyme A + H+ + L-Malate | cytosol | 2.3.3.9 | WP_078276755.1 | -
Malic enzyme (NADP) | L-Malate + Nicotinamide adenine dinucleotide phosphate => CO2 + Nicotinamide adenine dinucleotide phosphate - reduced + Pyruvate | cytosol | 1.1.1.40 | WP_078275718.1 | -
Inorganic diphosphatase | H2O + Diphosphate => H+ + 2 Phosphate | cytosol | 3.6.1.1 | WP_078276592.1 or WP_078277283.1 | -
Phosphoenolpyruvate carboxylase | CO2 + H2O + Phosphoenolpyruvate => H+ + Oxaloacetate + Phosphate | cytosol | 4.1.1.31 | WP_078276243.1 | -
Phosphoenolpyruvate carboxykinase | ATP + Oxaloacetate => ADP + CO2 + Phosphoenolpyruvate | cytosol | 4.1.1.49 | WP_078276344.1 | -

Genes: WP_078276846.1, WP_078276755.1, WP_078275718.1, WP_078276592.1, WP_078277283.1, WP_078276243.1, WP_078276344.1

Subsystem: Anaplerotic Reactions